# Vitamin B6 metabolism - Carnobacterium antarcticum
KEGG pathway carc00750
Organism: Carnobacterium antarcticum (Prokaryotes > Bacteria > Bacilli > Carnobacterium)
Projected from a reference pathway through KEGG orthologs, so not all of it need apply to this organism.
Class: Metabolism > Metabolism of cofactors and vitamins

[Reactions]
- 2-Oxo-3-hydroxy-4-phosphobutanoate <=> O-Phospho-4-hydroxy-L-threonine. O-Phospho-4-hydroxy-L-threonine + 2-Oxoglutarate <=> 2-Oxo-3-hydroxy-4-phosphobutanoate + L-Glutamate (R05085, EC 2.6.1.52). Catalysed by phosphoserine aminotransferase: NY10_2173.
- O-Phospho-4-hydroxy-L-threonine => 4-Hydroxy-L-threonine. O-Phospho-4-hydroxy-L-threonine + H2O <=> 4-Hydroxy-L-threonine + Orthophosphate (R05086, EC 4.2.3.1). Catalysed by threonine synthase: NY10_73.
- Pyridoxal => Pyridoxal phosphate. ATP + Pyridoxal <=> ADP + Pyridoxal phosphate (R00174, EC 2.7.1.35). Catalysed by pyridoxine kinase: NY10_1403.
- Pyridoxine => Pyridoxine phosphate. ATP + Pyridoxine <=> ADP + Pyridoxine phosphate (R01909, EC 2.7.1.35). Catalysed by pyridoxine kinase: NY10_1403.
- Pyridoxamine => Pyridoxamine phosphate. ATP + Pyridoxamine <=> ADP + Pyridoxamine phosphate (R02493, EC 2.7.1.35). Catalysed by pyridoxine kinase: NY10_1403.
